Acetyl-CoA biosynthesis in Thioalkalivibrio paradoxus ARh 1

Class: Metabolic intermediate biosynthesis. Proteins placed by automatic annotation (unreviewed entries).

Sub-pathway: acetyl-CoA from acetate
Step 1 of 2: acetate kinase (EC 2.7.2.1). Genes: ackA (THITH_07740, W0DMH7)
  acetate + ATP = acetyl phosphate + ADP [RHEA:11352]
